Selenocysteinyl-tRNA(Sec) biosynthesis in Glutamicibacter mishrai

Class: Aminoacyl-tRNA biosynthesis. Proteins placed by automatic annotation (unreviewed entries).

Sub-pathway: L-seryl-tRNA(Sec) from L-serine and tRNA(Sec)
Step 1 of 1: serine--tRNA ligase (EC 6.1.1.11). Genes: serS (D3791_08625, A0A6H0SKV3)
  tRNA(Sec) + L-serine + ATP = L-seryl-tRNA(Sec) + AMP + diphosphate + H(+) [RHEA:42580]
  tRNA(Ser) + L-serine + ATP = L-seryl-tRNA(Ser) + AMP + diphosphate + H(+) [RHEA:12292]
